Pyrroloquinoline quinone biosynthesis in Cedecea lapagei

Class: Cofactor biosynthesis. Proteins placed by automatic annotation (unreviewed entries).

Member: pyrroloquinoline-quinone synthase (EC 1.3.3.11). Genes: pqqC (NCTC11466_01759, A0A447V0Y4)
  6-(2-amino-2-carboxyethyl)-7,8-dioxo-1,2,3,4,7,8-hexahydroquinoline-2,4-dicarboxylate + 3 O2 = pyrroloquinoline quinone + 2 H2O2 + 2 H2O + H(+) [RHEA:10692]
Member: PqqA peptide cyclase (EC 1.21.98.4). Genes: moaA (NCTC11466_01757, A0A447V0U2)
  [PQQ precursor protein] + S-adenosyl-L-methionine = E-Y cross-linked-[PQQ precursor protein] + 5'-deoxyadenosine + L-methionine + H(+) [RHEA:56836]
Other members. Genes: pqqB (NCTC11466_01760, A0A3S4J275), pqqD (NCTC11466_01758, A0A447V0X9)
